Clusters of the STRING functional association network
Organism: Brevibacillus laterosporus DSM 25

Mixed, incl. Spore coat protein S-like, and SLAP domain, Bacillus-type: C4A76_02690, C4A76_02720, C4A76_02725, C4A76_03835, C4A76_04165, C4A76_09285, C4A76_05835, C4A76_17970, C4A76_08690, C4A76_11160, C4A76_01865, C4A76_02040, C4A76_02045, C4A76_16020, C4A76_06845, C4A76_06850, C4A76_06410, C4A76_06425, C4A76_08415, C4A76_08410, C4A76_16695, C4A76_15380, C4A76_11030, C4A76_25085
Mixed, incl. SLAP domain, Bacillus-type, and WD40/YVTN repeat-like-containing domain superfamily: C4A76_02690, C4A76_02720, C4A76_02725, C4A76_03835, C4A76_09285, C4A76_05835, C4A76_17970, C4A76_08690, C4A76_11160, C4A76_16020, C4A76_06845, C4A76_06850, C4A76_06410, C4A76_06425, C4A76_08415, C4A76_08410, C4A76_16695, C4A76_25085
Mixed, incl. SLAP domain, Bacillus-type, and WD40/YVTN repeat-like-containing domain superfamily: C4A76_02720, C4A76_02725, C4A76_09285, C4A76_05835, C4A76_17970, C4A76_11160, C4A76_06845, C4A76_06850, C4A76_06410, C4A76_08415, C4A76_16695
Mixed, incl. Putative DNA-binding domain, and Peptidase_C39 like family: C4A76_09285, C4A76_05835, C4A76_11160, C4A76_08415, C4A76_16695
Mixed, incl. Glyoxylate cycle, and Malate dehydrogenase activity: C4A76_13980, C4A76_14220, pyc, C4A76_13185, C4A76_13180, C4A76_23170
Spore coat protein S-like: C4A76_04165, C4A76_01865, C4A76_02040, C4A76_02045, C4A76_15380
Copper amine oxidase-like, N-terminal, and S-layer homology domain: C4A76_02210, C4A76_02475, C4A76_02670, C4A76_02675, C4A76_02730, C4A76_19145, C4A76_13035, C4A76_17320, C4A76_17150, C4A76_13855, C4A76_14125, C4A76_22695, C4A76_17900, C4A76_08425, C4A76_24610, C4A76_24695, C4A76_12590, C4A76_14650, csaB, C4A76_20500, C4A76_18530, C4A76_20115, C4A76_05660, C4A76_07760, C4A76_11935, GCA_000374385_04851, C4A76_25700
Copper amine oxidase-like, N-terminal, and S-layer homology domain: C4A76_02210, C4A76_02475, C4A76_19145, C4A76_13035, C4A76_17320, C4A76_17150, C4A76_13855, C4A76_14125, C4A76_22695, C4A76_17900, C4A76_08425, C4A76_24610, C4A76_24695, C4A76_18530, C4A76_20115, C4A76_05660, C4A76_07760, C4A76_11935, GCA_000374385_04851, C4A76_25700
Copper amine oxidase-like, N-terminal, and Galactose-binding-like domain superfamily: C4A76_02210, C4A76_02475, C4A76_19145, C4A76_13035, C4A76_17320, C4A76_17150, C4A76_24695, C4A76_18530, C4A76_20115, C4A76_05660, C4A76_11935
Copper amine oxidase-like, N-terminal, and Galactose-binding-like domain superfamily: C4A76_02210, C4A76_19145, C4A76_17150, C4A76_24695, C4A76_20115, C4A76_11935
Mixed, incl. Bacterial Ig-like domain, and Polyphosphate kinase complex: C4A76_13855, C4A76_14125, C4A76_08425, C4A76_24610, C4A76_07760
LytR_cpsA_psr family, and Glycosyl transferase, family 4: C4A76_02670, C4A76_02675, C4A76_14650, csaB, C4A76_20500
Mixed, incl. ABC-2 family transporter protein, and Six-bladed beta-propeller, TolB-like: C4A76_04710, C4A76_04705, C4A76_04700, C4A76_04695, C4A76_04690
Mixed, incl. Bacterial Ig-like domain 2, and DNA-directed RNA polymerase: C4A76_15825, C4A76_01300, C4A76_01305, C4A76_01310, C4A76_08130, C4A76_20160
Methylmalonyl-CoA mutase, and Glyoxalase-like domain: C4A76_02335, icmF, C4A76_18815, mce, C4A76_18825
Mixed, incl. HlyD family secretion protein, and Acriflavin resistance protein: C4A76_02685, C4A76_12570, C4A76_03570, C4A76_03575, C4A76_19170, C4A76_19165, C4A76_12860, C4A76_12865, C4A76_12950, C4A76_12955, C4A76_04070, C4A76_14100, C4A76_14235, C4A76_14240, C4A76_14245, C4A76_22920, C4A76_22915, C4A76_22910, C4A76_26135, C4A76_06680, C4A76_06685, C4A76_06690, C4A76_16630, C4A76_16625, C4A76_16620, C4A76_20040, C4A76_07785, C4A76_07790, C4A76_07795, C4A76_23415, C4A76_23410, C4A76_23405, GCA_000374385_04792
HlyD family secretion protein, and Acriflavin resistance protein: C4A76_02685, C4A76_03570, C4A76_03575, C4A76_19170, C4A76_19165, C4A76_12860, C4A76_12865, C4A76_12950, C4A76_12955, C4A76_14100, C4A76_22920, C4A76_22915, C4A76_22910, C4A76_06680, C4A76_06685, C4A76_06690, C4A76_20040, C4A76_07785, C4A76_07790, C4A76_07795
RND efflux pump, membrane fusion protein, and Acriflavin resistance protein: C4A76_02685, C4A76_03570, C4A76_03575, C4A76_12860, C4A76_12865, C4A76_12950, C4A76_12955, C4A76_14100, C4A76_20040, C4A76_07785, C4A76_07790, C4A76_07795
MMPL family, and Membrane fusion protein, biotin-lipoyl like domain: C4A76_03570, C4A76_03575, C4A76_12950, C4A76_12955, C4A76_14100
Mixed, incl. ABC-2 type transporter, and Transcription regulator YsiA, C-terminal: C4A76_19170, C4A76_19165, C4A76_06680, C4A76_06685, C4A76_06690
Mixed, incl. FtsX-like permease family, and MacB, ATP-binding domain: C4A76_12570, C4A76_14235, C4A76_14240, C4A76_14245, C4A76_26135, C4A76_16630, C4A76_16625, C4A76_16620, C4A76_23415, C4A76_23410, C4A76_23405, GCA_000374385_04792
Mixed, incl. MacB-like periplasmic core domain, and Membrane fusion protein, biotin-lipoyl like domain: C4A76_14235, C4A76_14240, C4A76_14245, C4A76_26135, C4A76_16630, C4A76_16625, C4A76_16620
Mostly uncharacterized, incl. Protein of unknown function DUF881, and VanW like protein: C4A76_10315, C4A76_13900, C4A76_13905, ytvI-2, C4A76_13970, C4A76_20330, C4A76_06005, C4A76_06010, C4A76_06015, C4A76_06085, C4A76_06090, C4A76_06095, C4A76_24640, C4A76_24645, C4A76_24650, C4A76_24655, C4A76_18835, C4A76_22935, C4A76_22930, C4A76_22925, C4A76_21365, C4A76_06325
Mostly uncharacterized, incl. VanW like protein, and Enolase C-terminal domain-like: C4A76_13900, C4A76_13905, ytvI-2, C4A76_06005, C4A76_06010, C4A76_06015, C4A76_24640, C4A76_24645, C4A76_24650, C4A76_24655, C4A76_18835, C4A76_06325
Mixed, incl. Thiamine diphosphokinase activity, and UDP-N-acetylmuramoyl-L-alanyl-D-glutamyl-meso-2,6-diaminopimelyl-D-alanyl-D-alanine:undecaprenyl-phosphate transferase activity: C4A76_24645, C4A76_24650, C4A76_24655, C4A76_18835, C4A76_06325
Mixed, incl. Protein of unknown function DUF881, and Polyphosphate kinase complex: C4A76_10315, C4A76_13970, C4A76_20330, C4A76_06085, C4A76_06090, C4A76_06095, C4A76_21365
Mostly uncharacterized, incl. N-acyltransferase activity, and Metallo-beta-lactamase superfamily: C4A76_02535, C4A76_02540, C4A76_23045, C4A76_19310, C4A76_19155, GCA_000374385_01283, C4A76_10130, C4A76_10120, C4A76_10115, C4A76_10110, C4A76_10105, C4A76_10100, GCA_000374385_01556, C4A76_10095, C4A76_05425, C4A76_14215, GCA_000374385_01899, GCA_000374385_01900, GCA_000374385_01901, C4A76_08975, C4A76_08970, C4A76_07540, C4A76_08535, C4A76_08530, GCA_000374385_02439, rnz, C4A76_01835, C4A76_13545, GCA_000374385_02883, GCA_000374385_03245, C4A76_01225, C4A76_01230, C4A76_01235, C4A76_11810, C4A76_17575, C4A76_17570, C4A76_03355, C4A76_23145, C4A76_23150, C4A76_18350, C4A76_08150, C4A76_15425, C4A76_18705, GCA_000374385_04378, C4A76_15775, GCA_000374385_04640, C4A76_00810, GCA_000374385_04651, C4A76_19885
Mostly uncharacterized, incl. Acetyltransferase (GNAT) family, and Putative inner membrane exporter, YdcZ: C4A76_23045, C4A76_19310, GCA_000374385_01283, C4A76_10130, C4A76_10120, C4A76_10115, C4A76_10110, C4A76_10105, C4A76_10100, GCA_000374385_01556, C4A76_10095, C4A76_14215, GCA_000374385_01899, GCA_000374385_01900, GCA_000374385_01901, C4A76_07540, C4A76_01835, C4A76_13545, GCA_000374385_02883, GCA_000374385_03245, C4A76_01225, C4A76_01230, C4A76_01235, C4A76_11810, C4A76_17575, C4A76_17570, C4A76_15425, GCA_000374385_04378, C4A76_15775, C4A76_00810, GCA_000374385_04651
Mostly uncharacterized, incl. Von Willebrand factor, type A, and Protein of unknown function DUF2935: GCA_000374385_01283, C4A76_10130, C4A76_10120, C4A76_10115, C4A76_10110, C4A76_10105, C4A76_10100, GCA_000374385_01556, C4A76_10095, C4A76_01835, C4A76_13545, GCA_000374385_02883, C4A76_11810, C4A76_17575, C4A76_17570, C4A76_15775
Mixed, incl. Protein of unknown function DUF2935, and Protein of unknown function (DUF3298): GCA_000374385_01283, C4A76_01835, C4A76_13545, GCA_000374385_02883, C4A76_11810, C4A76_15775
Mixed, incl. Thiamin diphosphate-binding fold, and Glycine catabolic process: lpdA, C4A76_03980, C4A76_03985, C4A76_03990, gcvH, pdhA, C4A76_20675, C4A76_20680, lpdA-2, C4A76_04555, C4A76_17160, C4A76_05330, C4A76_05335, gcvT, gcvPA, gcvPB, C4A76_24670, lpdA-3, C4A76_24680, C4A76_24685, C4A76_24690, lipA
Mixed, incl. Von Willebrand factor, type A, and Tubulin/FtsZ, GTPase domain superfamily: C4A76_10130, C4A76_10120, C4A76_10115, C4A76_10110, C4A76_10105, C4A76_10100
Thiamin diphosphate-binding fold, and Dihydrolipoamide dehydrogenase: lpdA, C4A76_03980, C4A76_03985, C4A76_03990, pdhA, C4A76_20675, C4A76_20680, lpdA-2, C4A76_24670, lpdA-3, C4A76_24680, C4A76_24685, C4A76_24690
Mixed, incl. Putative inner membrane exporter, YdcZ , and Acetyltransferase (GNAT) family: C4A76_23045, C4A76_19310, C4A76_14215, GCA_000374385_01899, GCA_000374385_01900, GCA_000374385_01901, C4A76_07540, GCA_000374385_03245, C4A76_01225, C4A76_01230, C4A76_01235, C4A76_15425, GCA_000374385_04378, C4A76_00810, GCA_000374385_04651
Mixed, incl. Putative inner membrane exporter, YdcZ , and Acetyltransferase (GNAT) family: C4A76_23045, C4A76_19310, GCA_000374385_01899, GCA_000374385_01900, GCA_000374385_01901, GCA_000374385_03245, C4A76_15425, GCA_000374385_04378, C4A76_00810, GCA_000374385_04651
Acetyltransferase (GNAT) family, and Nitrogen utilization: GCA_000374385_03245, C4A76_15425, GCA_000374385_04378, C4A76_00810, GCA_000374385_04651
Mixed, incl. Dihydrolipoamide dehydrogenase, and e3 binding domain: lpdA, C4A76_03980, C4A76_03990, pdhA, C4A76_20675, C4A76_20680, lpdA-2, C4A76_24685
Putative inner membrane exporter, YdcZ , and Crp-like helix-turn-helix domain: C4A76_23045, C4A76_19310, GCA_000374385_01899, GCA_000374385_01900, GCA_000374385_01901
Mixed, incl. Domain of unknown function (DUF4111), and ArsR-like helix-turn-helix domain: C4A76_02535, C4A76_02540, C4A76_19155, C4A76_05425, C4A76_08975, C4A76_08970, C4A76_08535, C4A76_08530, GCA_000374385_02439, rnz, C4A76_03355, C4A76_23145, C4A76_23150, C4A76_18350, C4A76_08150, C4A76_18705, GCA_000374385_04640, C4A76_19885
Mixed, incl. Domain of unknown function (DUF4111), and FomD-like superfamily: C4A76_19155, C4A76_05425, C4A76_08975, C4A76_08970, C4A76_03355, C4A76_23145, C4A76_23150, C4A76_18350, C4A76_18705, GCA_000374385_04640, C4A76_19885
